Pyruvate oxidation in Prodigiosinella LS101

Genome GCF_030388725.1 (Gammaproteobacteria); 9 of 10 orthologous groups present.

- AcoB, Pyruvate/2-oxoglutarate/acetoin dehydrogenase complex, dehydrogenase (E1) component, beta subunit (COG0022; EC 1.2.4.1): PCO85_RS02730 (WP_290181475.1, 339 aa)
  N(6)-[(R)-lipoyl]-L-lysyl-[protein] + pyruvate + H(+) = N(6)-[(R)-S(8)-acetyldihydrolipoyl]-L-lysyl-[protein] + CO2
- AceF, Pyruvate/2-oxoglutarate dehydrogenase complex, dihydrolipoamide acyltransferase (E2) component (COG0508; EC 2.3.1.12): PCO85_RS02735 (WP_290181476.1, 373 aa), PCO85_RS07350 (WP_290182212.1, 409 aa), PCO85_RS08855 (WP_290182498.1, 245 aa), PCO85_RS19255 (WP_290180552.1, 627 aa)
  N(6)-[(R)-dihydrolipoyl]-L-lysyl-[protein] + acetyl-CoA = N(6)-[(R)-S(8)-acetyldihydrolipoyl]-L-lysyl-[protein] + CoA
- PorA, Pyruvate:ferredoxin oxidoreductase or related 2-oxoacid:ferredoxin oxidoreductase, alpha subunit (COG0674; EC 1.2.7.1): PCO85_RS04035 (WP_290181663.1, 1177 aa), PCO85_RS09545 (WP_290182618.1, 896 aa), PCO85_RS09550 (WP_290182620.1, 306 aa), PCO85_RS20220 (WP_290180699.1, 1169 aa)
  2 oxidized [2Fe-2S]-[ferredoxin] + pyruvate + CoA = 2 reduced [2Fe-2S]-[ferredoxin] + acetyl-CoA + CO2 + H(+)
- PorB, Pyruvate:ferredoxin oxidoreductase or related 2-oxoacid:ferredoxin oxidoreductase, beta subunit (COG1013; EC 1.2.7.1): PCO85_RS04035 (WP_290181663.1, 1177 aa), PCO85_RS09545 (WP_290182618.1, 896 aa), PCO85_RS20220 (WP_290180699.1, 1169 aa)
  2 oxidized [2Fe-2S]-[ferredoxin] + pyruvate + CoA = 2 reduced [2Fe-2S]-[ferredoxin] + acetyl-CoA + CO2 + H(+)
- PorG, Pyruvate:ferredoxin oxidoreductase or related 2-oxoacid:ferredoxin oxidoreductase, gamma subunit (COG1014; EC 1.2.7.1): PCO85_RS04035 (WP_290181663.1, 1177 aa), PCO85_RS09545 (WP_290182618.1, 896 aa), PCO85_RS20220 (WP_290180699.1, 1169 aa)
  2 oxidized [2Fe-2S]-[ferredoxin] + pyruvate + CoA = 2 reduced [2Fe-2S]-[ferredoxin] + acetyl-CoA + CO2 + H(+)
- AcoA, TPP-dependent pyruvate or acetoin dehydrogenase subunit alpha (COG1071; EC 1.2.4.1): PCO85_RS02725 (WP_290181474.1, 334 aa)
  N(6)-[(R)-lipoyl]-L-lysyl-[protein] + pyruvate + H(+) = N(6)-[(R)-S(8)-acetyldihydrolipoyl]-L-lysyl-[protein] + CO2
- PorD, Pyruvate:ferredoxin oxidoreductase or related 2-oxoacid:ferredoxin oxidoreductase, delta subunit (COG1144; EC 1.2.7.1): PCO85_RS09555 (WP_290182622.1, 548 aa)
  2 oxidized [2Fe-2S]-[ferredoxin] + pyruvate + CoA = 2 reduced [2Fe-2S]-[ferredoxin] + acetyl-CoA + CO2 + H(+)
- PflD, Pyruvate-formate lyase (COG1882; EC 2.3.1.54): PCO85_RS04690 (WP_290181761.1, 760 aa), PCO85_RS07850 (WP_290183107.1, 810 aa), PCO85_RS09180 (WP_021015596.1, 760 aa)
  formate + acetyl-CoA = pyruvate + CoA
- AceE, Pyruvate dehydrogenase complex, dehydrogenase (E1) component (COG2609; EC 1.2.4.1): PCO85_RS19260 (WP_290180553.1, 887 aa)
  N(6)-[(R)-lipoyl]-L-lysyl-[protein] + pyruvate + H(+) = N(6)-[(R)-S(8)-acetyldihydrolipoyl]-L-lysyl-[protein] + CO2
Not found in this genome: PDC1 (COG3961)
